Central Metabolism in Brevundimonas naejangsanensis B1
Subsystem of EMBL GEMs Brevundimonas naejangsanensis B1, a genome-scale metabolic model of Brevundimonas naejangsanensis B1. It holds 4 reactions and 4 genes.
The model file names no subsystems; reactions are grouped by the subsystem or pathway that their identifiers have in BiGG, VMH, KEGG or MetaCyc, so a group may be only a fragment of its pathway.

reaction | equation | compartment | EC | gene rule | PMID
Isobutyryl-CoA mutase | Butanoyl-CoA <=> Isobutyryl-CoA | cytosol | 5.4.99.13 | - | -
Inositol 2-dehydrogenase | Myo-Inositol + NAD+ => H+ + NADH + 2-Inosose | cytosol | 1.1.1.18 | WP_025976378.1 | -
3-oxoacid CoA-transferase (Succinyl-CoA: acetoacetate) | Acetoacetate + Succinyl-CoA => Acetoacetyl-CoA + Succinate | cytosol | 2.8.3.5 | WP_025978220.1 or (WP_025978219.1 and WP_025978220.1) | -
Pyruvate,phosphate dikinase. | ATP + Phosphate + Pyruvate => AMP + H+ + Phosphoenolpyruvate + Diphosphate | cytosol | 2.7.9.1 | WP_025977660.1 | -

Genes: WP_025976378.1, WP_025978220.1, WP_025978219.1, WP_025977660.1